Organism: Muricomes intestini. Proteins placed by automatic annotation (unreviewed entries).

Sub-pathway: AMP from IMP
Step 1 of 2: adenylosuccinate synthase (EC 6.3.4.4). Genes: purA (EDD59_10166, A0A4R3KGU1)
  IMP + L-aspartate + GTP = N(6)-(1,2-dicarboxyethyl)-AMP + GDP + phosphate + 2 H(+) [RHEA:15753]
Step 2 of 2: adenylosuccinate lyase (EC 4.3.2.2). Genes: EDD59_12236 (A0A4R3K2X0)
  N(6)-(1,2-dicarboxyethyl)-AMP = fumarate + AMP [RHEA:16853]
  (2S)-2-[5-amino-1-(5-phospho-beta-D-ribosyl)imidazole-4-carboxamido]succinate = 5-amino-1-(5-phospho-beta-D-ribosyl)imidazole-4-carboxamide + fumarate [RHEA:23920]

Pathway: AMP biosynthesis via de novo pathway (purine metabolism) in Muricomes intestini.
